D-ribose degradation in Sitophilus oryzae

Class: Carbohydrate metabolism. Proteins placed by automatic annotation (unreviewed entries).

Sub-pathway: D-ribose 5-phosphate from beta-D-ribopyranose
Step 2 of 2: ribokinase (EC 2.7.1.15). Genes: LOC115881072 (A0A6J2XU32)
  D-ribose + ATP = D-ribose 5-phosphate + ADP + H(+) [RHEA:13697]
